Organism: Oryza sativa Indica Group
Source: PlantRegMap
Method: promoter scan with the factor's binding motif, no further support

Genes with the motif in their promoter (1396):
BGIOSGA013744, BGIOSGA010541, BGIOSGA033485, BGIOSGA012086, BGIOSGA032781, BGIOSGA012564, BGIOSGA033682, BGIOSGA033251, BGIOSGA033772, BGIOSGA007920, BGIOSGA006684, BGIOSGA000943, BGIOSGA018930, BGIOSGA019643, BGIOSGA034841, BGIOSGA021217, BGIOSGA019259, BGIOSGA003073, BGIOSGA031891, BGIOSGA022548, BGIOSGA020236, BGIOSGA034476, BGIOSGA028579, BGIOSGA014699, BGIOSGA033942,
BGIOSGA036690, BGIOSGA032376, BGIOSGA017657, BGIOSGA023733, BGIOSGA001184, BGIOSGA010230, BGIOSGA009782, BGIOSGA014742, BGIOSGA036835, BGIOSGA008327, BGIOSGA017161, BGIOSGA034693, BGIOSGA020372, BGIOSGA000898, BGIOSGA026250, BGIOSGA012602, BGIOSGA029659, BGIOSGA036904, BGIOSGA029169, BGIOSGA013476, BGIOSGA017841, BGIOSGA006233, BGIOSGA009136, BGIOSGA005889, BGIOSGA000980,
BGIOSGA031748, BGIOSGA006336, BGIOSGA020841, BGIOSGA035384, BGIOSGA018124, BGIOSGA013326, BGIOSGA040621, BGIOSGA018839, BGIOSGA029592, BGIOSGA024151, BGIOSGA011533, BGIOSGA012643, BGIOSGA035454, BGIOSGA022528, BGIOSGA023317, BGIOSGA001723, BGIOSGA029101, BGIOSGA021421, BGIOSGA020700, BGIOSGA037507, BGIOSGA039432, BGIOSGA017080, BGIOSGA029639, BGIOSGA028354, BGIOSGA027356,
BGIOSGA024796, BGIOSGA022050, BGIOSGA040715, BGIOSGA002042, BGIOSGA018029, BGIOSGA013948, BGIOSGA001426, BGIOSGA025268, BGIOSGA007445, BGIOSGA022989, BGIOSGA004267, BGIOSGA020621, BGIOSGA026003, BGIOSGA001398, BGIOSGA016841, BGIOSGA020874, BGIOSGA000165, BGIOSGA029037, BGIOSGA005792, BGIOSGA019068, BGIOSGA036663, BGIOSGA009175, BGIOSGA022254, BGIOSGA009294, BGIOSGA028596,
BGIOSGA026349, BGIOSGA006755, BGIOSGA033415, BGIOSGA030476, BGIOSGA025997, BGIOSGA032528, BGIOSGA002210, BGIOSGA001297, BGIOSGA012915, BGIOSGA005845, BGIOSGA036819, BGIOSGA013802, BGIOSGA009468, BGIOSGA013346, BGIOSGA036890, BGIOSGA012200, BGIOSGA018921, BGIOSGA002949, BGIOSGA035157, BGIOSGA036983, BGIOSGA004640, BGIOSGA014112, BGIOSGA020368, BGIOSGA008038, BGIOSGA021482,
BGIOSGA003176, BGIOSGA025193, BGIOSGA016647, BGIOSGA032530, BGIOSGA009697, BGIOSGA002785, BGIOSGA037787, BGIOSGA011488, BGIOSGA014260, BGIOSGA019537, BGIOSGA033868, BGIOSGA034559, BGIOSGA016331, BGIOSGA033121, BGIOSGA022538, BGIOSGA028035, BGIOSGA030380, BGIOSGA026129, BGIOSGA034563, BGIOSGA008490, BGIOSGA008074, BGIOSGA037905, BGIOSGA012343, BGIOSGA004243, BGIOSGA002779,
BGIOSGA019965, BGIOSGA037051, BGIOSGA017585, BGIOSGA025389, BGIOSGA014439, BGIOSGA024575, BGIOSGA021276, BGIOSGA039793, BGIOSGA037615, BGIOSGA019785, BGIOSGA013902, BGIOSGA030419, BGIOSGA009508, BGIOSGA024171, BGIOSGA027754, BGIOSGA030880, BGIOSGA030741, BGIOSGA015624, BGIOSGA013588, BGIOSGA024439, BGIOSGA004944, BGIOSGA023399, BGIOSGA019829, BGIOSGA033349, BGIOSGA028157,
BGIOSGA034777, BGIOSGA007821, BGIOSGA006119, BGIOSGA012935, BGIOSGA037800, BGIOSGA007813, BGIOSGA031569, BGIOSGA017259, BGIOSGA012446, BGIOSGA012607, BGIOSGA027672, BGIOSGA026166, BGIOSGA011829, BGIOSGA028703, BGIOSGA004318, BGIOSGA034379, BGIOSGA001795, BGIOSGA023081, BGIOSGA016446, BGIOSGA007833, BGIOSGA000307, BGIOSGA022494, BGIOSGA011733, BGIOSGA006338, BGIOSGA016718,
BGIOSGA003261, BGIOSGA027932, BGIOSGA019117, BGIOSGA022053, BGIOSGA033265, BGIOSGA027902, BGIOSGA013824, BGIOSGA006196, BGIOSGA024810, BGIOSGA016740, BGIOSGA008410, BGIOSGA010273, BGIOSGA016488, BGIOSGA005027, BGIOSGA029397, BGIOSGA032041, BGIOSGA012450, BGIOSGA011567, BGIOSGA010193, BGIOSGA033448, BGIOSGA037387, BGIOSGA032946, BGIOSGA024849, BGIOSGA036024, BGIOSGA021967,
BGIOSGA027606, BGIOSGA034120, BGIOSGA022204, BGIOSGA025648, BGIOSGA037492, BGIOSGA040640, BGIOSGA020448, BGIOSGA011798, BGIOSGA014384, BGIOSGA035362, BGIOSGA024227, BGIOSGA003100, BGIOSGA028997, BGIOSGA012556, BGIOSGA024397, BGIOSGA035950, BGIOSGA031387, BGIOSGA029827, BGIOSGA000750, BGIOSGA002810, BGIOSGA016884, BGIOSGA000333, BGIOSGA007546, BGIOSGA005527, BGIOSGA027744,
BGIOSGA023821, BGIOSGA002214, BGIOSGA035042, BGIOSGA030888, BGIOSGA022563, BGIOSGA019284, BGIOSGA031023, BGIOSGA006482, BGIOSGA000470, BGIOSGA001561, BGIOSGA037961, BGIOSGA011444, BGIOSGA023074, BGIOSGA017532, BGIOSGA017019, BGIOSGA022542, BGIOSGA025559, BGIOSGA019636, BGIOSGA028183, BGIOSGA012754, BGIOSGA001457, BGIOSGA021630, BGIOSGA032693, BGIOSGA022288, BGIOSGA032848,
BGIOSGA006039, BGIOSGA017863, BGIOSGA020661, BGIOSGA022721, BGIOSGA040745, BGIOSGA035846, BGIOSGA021213, BGIOSGA011867, BGIOSGA008564, BGIOSGA037995, BGIOSGA012020, BGIOSGA005965, BGIOSGA019051, BGIOSGA016610, BGIOSGA037882, BGIOSGA015681, BGIOSGA003274, BGIOSGA004502, BGIOSGA022651, BGIOSGA023100, BGIOSGA004067, BGIOSGA029852, BGIOSGA024704, BGIOSGA003517, BGIOSGA038070,
BGIOSGA023500, BGIOSGA001366, BGIOSGA010229, BGIOSGA031966, BGIOSGA039837, BGIOSGA036685, BGIOSGA017539, BGIOSGA022773, BGIOSGA001803, BGIOSGA017905, BGIOSGA025571, BGIOSGA030907, BGIOSGA005003, BGIOSGA008821, BGIOSGA007283, BGIOSGA006993, BGIOSGA014507, BGIOSGA037680, BGIOSGA023342, BGIOSGA008725, BGIOSGA004370, BGIOSGA026414, BGIOSGA005476, BGIOSGA012781, BGIOSGA002490,
BGIOSGA030506, BGIOSGA002523, BGIOSGA014869, BGIOSGA022655, BGIOSGA000553, BGIOSGA034590, BGIOSGA030161, BGIOSGA013224, BGIOSGA030982, BGIOSGA022120, BGIOSGA029114, BGIOSGA032373, BGIOSGA031883, BGIOSGA015131, BGIOSGA013960, BGIOSGA040511, BGIOSGA003736, BGIOSGA010233, BGIOSGA026078, BGIOSGA036172, BGIOSGA035782, BGIOSGA018487, BGIOSGA034112, BGIOSGA032119, BGIOSGA022632,
BGIOSGA018251, BGIOSGA034565, BGIOSGA037562, BGIOSGA008395, BGIOSGA022057, BGIOSGA038594, BGIOSGA002207, BGIOSGA008364, BGIOSGA010073, BGIOSGA001475, BGIOSGA031084, BGIOSGA028715, BGIOSGA005489, BGIOSGA032934, BGIOSGA000950, BGIOSGA009129, BGIOSGA038487, BGIOSGA023210, BGIOSGA036681, BGIOSGA004754, BGIOSGA016710, BGIOSGA037618, BGIOSGA007908, BGIOSGA019215, BGIOSGA013888,
BGIOSGA020628, BGIOSGA026510, BGIOSGA000511, BGIOSGA030856, BGIOSGA037790, BGIOSGA038114, BGIOSGA030626, BGIOSGA004793, BGIOSGA026998, BGIOSGA007093, BGIOSGA003379, BGIOSGA032507, BGIOSGA019832, BGIOSGA014604, BGIOSGA024251, BGIOSGA039448, BGIOSGA032855, BGIOSGA020412, BGIOSGA034215, BGIOSGA006451, BGIOSGA029070, BGIOSGA012996, BGIOSGA034338, BGIOSGA038170, BGIOSGA036295,
BGIOSGA011356, BGIOSGA005393, BGIOSGA007302, BGIOSGA003417, BGIOSGA031009, BGIOSGA008735, BGIOSGA022826, BGIOSGA013041, BGIOSGA018084, BGIOSGA013852, BGIOSGA034877, BGIOSGA031900, BGIOSGA019382, BGIOSGA004008, BGIOSGA008075, BGIOSGA010311, BGIOSGA032935, BGIOSGA037837, BGIOSGA010933, BGIOSGA009204, BGIOSGA011473, BGIOSGA038999, BGIOSGA035895, BGIOSGA024775, BGIOSGA005260,
BGIOSGA027267, BGIOSGA017859, BGIOSGA015545, BGIOSGA022157, BGIOSGA007953, BGIOSGA025733, BGIOSGA023771, BGIOSGA023646, BGIOSGA025153, BGIOSGA036384, BGIOSGA003725, BGIOSGA026515, BGIOSGA021186, BGIOSGA009153, BGIOSGA027691, BGIOSGA008213, BGIOSGA000033, BGIOSGA025135, BGIOSGA037191, BGIOSGA007983, BGIOSGA025352, BGIOSGA037616, BGIOSGA002008, BGIOSGA005457, BGIOSGA027018,
BGIOSGA018869, BGIOSGA036470, BGIOSGA011682, BGIOSGA026835, BGIOSGA033389, BGIOSGA030598, BGIOSGA036270, BGIOSGA019663, BGIOSGA031037, BGIOSGA017685, BGIOSGA025599, BGIOSGA000535, BGIOSGA002840, BGIOSGA017876, BGIOSGA010707, BGIOSGA024329, BGIOSGA001360, BGIOSGA013843, BGIOSGA031932, BGIOSGA011056, BGIOSGA028080, BGIOSGA028890, BGIOSGA034319, BGIOSGA020497, BGIOSGA024536,
BGIOSGA022617, BGIOSGA000079, BGIOSGA040141, BGIOSGA012141, BGIOSGA034731, BGIOSGA010528, BGIOSGA025117, BGIOSGA028286, BGIOSGA011302, BGIOSGA002627, BGIOSGA013726, BGIOSGA010586, BGIOSGA005783, BGIOSGA026652, BGIOSGA003998, BGIOSGA009737, BGIOSGA011122, BGIOSGA000011, BGIOSGA019084, BGIOSGA009422, BGIOSGA025208, BGIOSGA027920, BGIOSGA035966, BGIOSGA010523, BGIOSGA027680,
BGIOSGA037614, BGIOSGA022899, BGIOSGA036455, BGIOSGA020706, BGIOSGA036066, BGIOSGA014530, BGIOSGA020655, BGIOSGA018205, BGIOSGA018792, BGIOSGA032104, BGIOSGA010829, BGIOSGA003394, BGIOSGA031537, BGIOSGA000575, BGIOSGA025887, BGIOSGA013383, BGIOSGA022211, BGIOSGA027307, BGIOSGA024757, BGIOSGA022554, BGIOSGA021876, BGIOSGA021654, BGIOSGA025536, BGIOSGA023334, BGIOSGA015821,
BGIOSGA021875, BGIOSGA002318, BGIOSGA025944, BGIOSGA002968, BGIOSGA033161, BGIOSGA023299, BGIOSGA038719, BGIOSGA002061, BGIOSGA026839, BGIOSGA019195, BGIOSGA000773, BGIOSGA009614, BGIOSGA029504, BGIOSGA025334, BGIOSGA014582, BGIOSGA037340, BGIOSGA024744, BGIOSGA003812, BGIOSGA037501, BGIOSGA034182, BGIOSGA012889, BGIOSGA026025, BGIOSGA021659, BGIOSGA025429, BGIOSGA001792,
BGIOSGA031077, BGIOSGA016609, BGIOSGA033932, BGIOSGA036888, BGIOSGA020939, BGIOSGA004817, BGIOSGA010105, BGIOSGA030130, BGIOSGA003206, BGIOSGA003482, BGIOSGA035772, BGIOSGA026394, BGIOSGA032779, BGIOSGA001822, BGIOSGA035794, BGIOSGA018040, BGIOSGA030739, BGIOSGA028481, BGIOSGA014653, BGIOSGA027578, BGIOSGA013189, BGIOSGA002718, BGIOSGA031996, BGIOSGA019729, BGIOSGA015777,
BGIOSGA037513, BGIOSGA026385, BGIOSGA019175, BGIOSGA036002, BGIOSGA028976, BGIOSGA012003, BGIOSGA033107, BGIOSGA002379, BGIOSGA035518, BGIOSGA026968, BGIOSGA037095, BGIOSGA034441, BGIOSGA029123, BGIOSGA014626, BGIOSGA030685, BGIOSGA023948, BGIOSGA018081, BGIOSGA035589, BGIOSGA035863, BGIOSGA001559, BGIOSGA021336, BGIOSGA013422, BGIOSGA011618, BGIOSGA034946, BGIOSGA021529,
BGIOSGA009959, BGIOSGA005343, BGIOSGA028911, BGIOSGA000271, BGIOSGA013593, BGIOSGA033729, BGIOSGA022268, BGIOSGA013644, BGIOSGA012700, BGIOSGA015308, BGIOSGA038103, BGIOSGA019902, BGIOSGA013727, BGIOSGA035595, BGIOSGA018658, BGIOSGA003858, BGIOSGA025140, BGIOSGA007494, BGIOSGA024658, BGIOSGA029793, BGIOSGA010878, BGIOSGA034272, BGIOSGA020634, BGIOSGA010353, BGIOSGA008922,
BGIOSGA011956, BGIOSGA037516, BGIOSGA032042, BGIOSGA033431, BGIOSGA020920, BGIOSGA026791, BGIOSGA026672, BGIOSGA027028, BGIOSGA003305, BGIOSGA007649, BGIOSGA021418, BGIOSGA032702, BGIOSGA000073, BGIOSGA023596, BGIOSGA026104, BGIOSGA037858, BGIOSGA023672, BGIOSGA028509, BGIOSGA004352, BGIOSGA028598, BGIOSGA037227, BGIOSGA014957, BGIOSGA016330, BGIOSGA036506, BGIOSGA006827,
BGIOSGA002006, BGIOSGA010250, BGIOSGA001859, BGIOSGA013285, BGIOSGA028236, BGIOSGA014321, BGIOSGA029720, BGIOSGA000852, BGIOSGA037942, BGIOSGA007473, BGIOSGA023030, BGIOSGA009785, BGIOSGA013520, BGIOSGA024011, BGIOSGA013823, BGIOSGA036838, BGIOSGA028171, BGIOSGA011967, BGIOSGA015500, BGIOSGA036234, BGIOSGA014588, BGIOSGA034668, BGIOSGA033558, BGIOSGA013486, BGIOSGA029288,
BGIOSGA024622, BGIOSGA009565, BGIOSGA030794, BGIOSGA006378, BGIOSGA031448, BGIOSGA033040, BGIOSGA017761, BGIOSGA004293, BGIOSGA031211, BGIOSGA019402, BGIOSGA023515, BGIOSGA024241, BGIOSGA037737, BGIOSGA008379, BGIOSGA032285, BGIOSGA009784, BGIOSGA033285, BGIOSGA029725, BGIOSGA020146, BGIOSGA010592, BGIOSGA013689, BGIOSGA034534, BGIOSGA010542, BGIOSGA011568, BGIOSGA030790,
BGIOSGA025567, BGIOSGA013256, BGIOSGA025416, BGIOSGA029962, BGIOSGA005448, BGIOSGA013035, BGIOSGA014577, BGIOSGA008003, BGIOSGA023006, BGIOSGA023884, BGIOSGA029619, BGIOSGA008501, BGIOSGA005056, BGIOSGA002393, BGIOSGA029491, BGIOSGA018004, BGIOSGA016306, BGIOSGA023958, BGIOSGA031608, BGIOSGA011833, BGIOSGA006700, BGIOSGA019361, BGIOSGA034740, BGIOSGA012345, BGIOSGA020508,
BGIOSGA020404, BGIOSGA030935, BGIOSGA036678, BGIOSGA006687, BGIOSGA035475, BGIOSGA024937, BGIOSGA029340, BGIOSGA023949, BGIOSGA009120, BGIOSGA039653, BGIOSGA028738, BGIOSGA018631, BGIOSGA015254, BGIOSGA019990, BGIOSGA010939, BGIOSGA033100, BGIOSGA017551, BGIOSGA016765, BGIOSGA018470, BGIOSGA014127, BGIOSGA030025, BGIOSGA037183, BGIOSGA025938, BGIOSGA023187, BGIOSGA020410,
BGIOSGA000962, BGIOSGA018306, BGIOSGA029676, BGIOSGA005805, BGIOSGA024496, BGIOSGA002190, BGIOSGA022112, BGIOSGA022473, BGIOSGA004795, BGIOSGA001716, BGIOSGA023400, BGIOSGA025895, BGIOSGA034246, BGIOSGA022343, BGIOSGA026994, BGIOSGA001583, BGIOSGA009103, BGIOSGA004966, BGIOSGA006471, BGIOSGA012566, BGIOSGA013550, BGIOSGA005333, BGIOSGA025138, BGIOSGA023069, BGIOSGA020119,
BGIOSGA007060, BGIOSGA025756, BGIOSGA001394, BGIOSGA018028, BGIOSGA020893, BGIOSGA014099, BGIOSGA016620, BGIOSGA007000, BGIOSGA035762, BGIOSGA003918, BGIOSGA028677, BGIOSGA030390, BGIOSGA028864, BGIOSGA040142, BGIOSGA024799, BGIOSGA010780, BGIOSGA033071, BGIOSGA019634, BGIOSGA028423, BGIOSGA007526, BGIOSGA020506, BGIOSGA025493, BGIOSGA025194, BGIOSGA020708, BGIOSGA022820,
BGIOSGA006478, BGIOSGA016173, BGIOSGA022273, BGIOSGA033704, BGIOSGA004896, BGIOSGA018417, BGIOSGA019037, BGIOSGA017904, BGIOSGA016085, BGIOSGA023863, BGIOSGA007081, BGIOSGA033007, BGIOSGA025079, BGIOSGA018465, BGIOSGA031594, BGIOSGA024407, BGIOSGA023073, BGIOSGA012832, BGIOSGA022628, BGIOSGA026775, BGIOSGA008826, BGIOSGA009833, BGIOSGA009844, BGIOSGA024018, BGIOSGA011899,
BGIOSGA031227, BGIOSGA011381, BGIOSGA036423, BGIOSGA007701, BGIOSGA035376, BGIOSGA032604, BGIOSGA018120, BGIOSGA008354, BGIOSGA036476, BGIOSGA008722, BGIOSGA035879, BGIOSGA005240, BGIOSGA012008, BGIOSGA009512, BGIOSGA023438, BGIOSGA032279, BGIOSGA009559, BGIOSGA031130, BGIOSGA037872, BGIOSGA004105, BGIOSGA030120, BGIOSGA035554, BGIOSGA031916, BGIOSGA023868, BGIOSGA014325,
BGIOSGA022374, BGIOSGA006007, BGIOSGA000063, BGIOSGA015294, BGIOSGA030423, BGIOSGA001954, BGIOSGA021210, BGIOSGA006522, BGIOSGA003731, BGIOSGA023106, BGIOSGA007097, BGIOSGA017330, BGIOSGA001491, BGIOSGA036388, BGIOSGA034268, BGIOSGA019096, BGIOSGA032815, BGIOSGA040039, BGIOSGA018089, BGIOSGA037420, BGIOSGA005993, BGIOSGA001249, BGIOSGA023971, BGIOSGA020620, BGIOSGA024800,
BGIOSGA019754, BGIOSGA028706, BGIOSGA002172, BGIOSGA029028, BGIOSGA004509, BGIOSGA036841, BGIOSGA018596, BGIOSGA037157, BGIOSGA037190, BGIOSGA000931, BGIOSGA000220, BGIOSGA000480, BGIOSGA024210, BGIOSGA003889, BGIOSGA020833, BGIOSGA002381, BGIOSGA009370, BGIOSGA000355, BGIOSGA030308, BGIOSGA014839, BGIOSGA026214, BGIOSGA010629, BGIOSGA003688, BGIOSGA017597, BGIOSGA021627,
BGIOSGA011463, BGIOSGA017589, BGIOSGA033842, BGIOSGA014308, BGIOSGA004486, BGIOSGA008530, BGIOSGA035929, BGIOSGA036001, BGIOSGA022654, BGIOSGA004237, BGIOSGA026543, BGIOSGA031122, BGIOSGA006177, BGIOSGA013467, BGIOSGA008631, BGIOSGA035715, BGIOSGA037113, BGIOSGA013496, BGIOSGA005258, BGIOSGA030443, BGIOSGA028388, BGIOSGA021284, BGIOSGA037849, BGIOSGA004153, BGIOSGA006587,
BGIOSGA021734, BGIOSGA023382, BGIOSGA017070, BGIOSGA007328, BGIOSGA020220, BGIOSGA008435, BGIOSGA001433, BGIOSGA000584, BGIOSGA008805, BGIOSGA030618, BGIOSGA004807, BGIOSGA015413, BGIOSGA033436, BGIOSGA025259, BGIOSGA029093, BGIOSGA022399, BGIOSGA019456, BGIOSGA010991, BGIOSGA031915, BGIOSGA001615, BGIOSGA005336, BGIOSGA002998, BGIOSGA028576, BGIOSGA016342, BGIOSGA031708,
BGIOSGA030710, BGIOSGA015541, BGIOSGA003453, BGIOSGA016210, BGIOSGA012430, BGIOSGA030144, BGIOSGA011525, BGIOSGA027879, BGIOSGA009423, BGIOSGA031566, BGIOSGA019953, BGIOSGA036058, BGIOSGA004663, BGIOSGA003896, BGIOSGA025900, BGIOSGA018924, BGIOSGA028900, BGIOSGA012534, BGIOSGA032820, BGIOSGA036379, BGIOSGA035367, BGIOSGA007207, BGIOSGA007489, BGIOSGA001829, BGIOSGA003383,
BGIOSGA015009, BGIOSGA005647, BGIOSGA006313, BGIOSGA020847, BGIOSGA026974, BGIOSGA032776, BGIOSGA004541, BGIOSGA031000, BGIOSGA019399, BGIOSGA033978, BGIOSGA039518, BGIOSGA016157, BGIOSGA002411, BGIOSGA024112, BGIOSGA020017, BGIOSGA024639, BGIOSGA019412, BGIOSGA010525, BGIOSGA028828, BGIOSGA023945, BGIOSGA005301, BGIOSGA021006, BGIOSGA016879, BGIOSGA026659, BGIOSGA025422,
BGIOSGA025348, BGIOSGA028421, BGIOSGA018197, BGIOSGA002598, BGIOSGA004451, BGIOSGA034630, BGIOSGA008158, BGIOSGA039698, BGIOSGA026377, BGIOSGA033516, BGIOSGA006477, BGIOSGA015309, BGIOSGA028894, BGIOSGA033749, BGIOSGA016677, BGIOSGA020321, BGIOSGA001955, BGIOSGA010875, BGIOSGA013657, BGIOSGA036800, BGIOSGA003132, BGIOSGA019654, BGIOSGA037187, BGIOSGA032090, BGIOSGA016432,
BGIOSGA031438, BGIOSGA003056, BGIOSGA020148, BGIOSGA033770, BGIOSGA002377, BGIOSGA005588, BGIOSGA028802, BGIOSGA031166, BGIOSGA010048, BGIOSGA014728, BGIOSGA007978, BGIOSGA013384, BGIOSGA003981, BGIOSGA034933, BGIOSGA004280, BGIOSGA025294, BGIOSGA004143, BGIOSGA014916, BGIOSGA030480, BGIOSGA013445, BGIOSGA030927, BGIOSGA010949, BGIOSGA017317, BGIOSGA010811, BGIOSGA008318,
BGIOSGA007882, BGIOSGA028583, BGIOSGA023043, BGIOSGA027006, BGIOSGA025747, BGIOSGA009051, BGIOSGA024855, BGIOSGA005815, BGIOSGA036833, BGIOSGA034216, BGIOSGA011316, BGIOSGA035179, BGIOSGA004645, BGIOSGA022182, BGIOSGA033372, BGIOSGA003607, BGIOSGA002118, BGIOSGA037110, BGIOSGA001085, BGIOSGA038489, BGIOSGA000772, BGIOSGA015134, BGIOSGA019704, BGIOSGA035545, BGIOSGA021882,
BGIOSGA006125, BGIOSGA040296, BGIOSGA029734, BGIOSGA031892, BGIOSGA002303, BGIOSGA037468, BGIOSGA025106, BGIOSGA009228, BGIOSGA020691, BGIOSGA023893, BGIOSGA039109, BGIOSGA029283, BGIOSGA031353, BGIOSGA025368, BGIOSGA019515, BGIOSGA004518, BGIOSGA029922, BGIOSGA021984, BGIOSGA007490, BGIOSGA010800, BGIOSGA023145, BGIOSGA004384, BGIOSGA026643, BGIOSGA033906, BGIOSGA006942,
BGIOSGA022293, BGIOSGA022886, BGIOSGA021889, BGIOSGA033094, BGIOSGA022224, BGIOSGA003241, BGIOSGA005030, BGIOSGA031755, BGIOSGA003138, BGIOSGA037416, BGIOSGA007980, BGIOSGA025224, BGIOSGA020727, BGIOSGA016485, BGIOSGA005830, BGIOSGA025771, BGIOSGA024915, BGIOSGA027966, BGIOSGA022810, BGIOSGA029564, BGIOSGA021762, BGIOSGA008184, BGIOSGA031352, BGIOSGA033080, BGIOSGA018849,
BGIOSGA018875, BGIOSGA003362, BGIOSGA000394, BGIOSGA020824, BGIOSGA018384, BGIOSGA010308, BGIOSGA023301, BGIOSGA020986, BGIOSGA005779, BGIOSGA023695, BGIOSGA025388, BGIOSGA030831, BGIOSGA010457, BGIOSGA037286, BGIOSGA036596, BGIOSGA010777, BGIOSGA032846, BGIOSGA004351, BGIOSGA021699, BGIOSGA032701, BGIOSGA014484, BGIOSGA012270, BGIOSGA032300, BGIOSGA021295, BGIOSGA024395,
BGIOSGA025490, BGIOSGA019114, BGIOSGA024970, BGIOSGA023120, BGIOSGA018388, BGIOSGA036245, BGIOSGA035386, BGIOSGA022261, BGIOSGA033478, BGIOSGA012381, BGIOSGA021861, BGIOSGA021703, BGIOSGA001201, BGIOSGA002561, BGIOSGA009515, BGIOSGA029303, BGIOSGA017266, BGIOSGA017365, BGIOSGA028765, BGIOSGA009102, BGIOSGA036330, BGIOSGA012061, BGIOSGA010312, BGIOSGA002250, BGIOSGA036010,
BGIOSGA020385, BGIOSGA035335, BGIOSGA021663, BGIOSGA026840, BGIOSGA022412, BGIOSGA002380, BGIOSGA033959, BGIOSGA037108, BGIOSGA006554, BGIOSGA007879, BGIOSGA036267, BGIOSGA033418, BGIOSGA034827, BGIOSGA016278, BGIOSGA035476, BGIOSGA029171, BGIOSGA034501, BGIOSGA006726, BGIOSGA002898, BGIOSGA033404, BGIOSGA033730, BGIOSGA003355, BGIOSGA020897, BGIOSGA026601, BGIOSGA004313,
BGIOSGA002289, BGIOSGA014641, BGIOSGA004781, BGIOSGA010143, BGIOSGA006798, BGIOSGA018160, BGIOSGA010647, BGIOSGA020966, BGIOSGA026276, BGIOSGA021725, BGIOSGA027358, BGIOSGA020180, BGIOSGA001739, BGIOSGA039750, BGIOSGA027223, BGIOSGA010579, BGIOSGA011041, BGIOSGA019409, BGIOSGA034461, BGIOSGA022134, BGIOSGA017131, BGIOSGA011919, BGIOSGA010120, BGIOSGA012327, BGIOSGA017725,
BGIOSGA038284, BGIOSGA016010, BGIOSGA032063, BGIOSGA004753, BGIOSGA030898, BGIOSGA026021, BGIOSGA023067, BGIOSGA016363, BGIOSGA014252, BGIOSGA012554, BGIOSGA011960, BGIOSGA019779, BGIOSGA009701, BGIOSGA035792, BGIOSGA034645, BGIOSGA028179, BGIOSGA021063, BGIOSGA002559, BGIOSGA011898, BGIOSGA028684, BGIOSGA002016, BGIOSGA002231, BGIOSGA023710, BGIOSGA032642, BGIOSGA029559,
BGIOSGA014984, BGIOSGA022908, BGIOSGA003595, BGIOSGA040415, BGIOSGA032598, BGIOSGA015832, BGIOSGA006808, BGIOSGA023925, BGIOSGA032130, BGIOSGA018352, BGIOSGA033871, BGIOSGA026139, BGIOSGA030050, BGIOSGA034234, BGIOSGA033609, BGIOSGA010615, BGIOSGA007520, BGIOSGA003101, BGIOSGA025116, BGIOSGA025401, BGIOSGA003922, BGIOSGA035871, BGIOSGA034423, BGIOSGA025951, BGIOSGA027708,
BGIOSGA019604, BGIOSGA007110, BGIOSGA004202, BGIOSGA022479, BGIOSGA031043, BGIOSGA011166, BGIOSGA002960, BGIOSGA014379, BGIOSGA037027, BGIOSGA023238, BGIOSGA025240, BGIOSGA027845, BGIOSGA010632, BGIOSGA015553, BGIOSGA040494, BGIOSGA014684, BGIOSGA001964, BGIOSGA003183, BGIOSGA027289, BGIOSGA014371, BGIOSGA013246, BGIOSGA027446, BGIOSGA018482, BGIOSGA002029, BGIOSGA018700,
BGIOSGA039257, BGIOSGA013017, BGIOSGA010617, BGIOSGA023310, BGIOSGA035064, BGIOSGA038467, BGIOSGA032583, BGIOSGA022674, BGIOSGA022397, BGIOSGA006497, BGIOSGA034114, BGIOSGA034087, BGIOSGA036178, BGIOSGA024530, BGIOSGA026956, BGIOSGA010689, BGIOSGA006197, BGIOSGA012311, BGIOSGA030955, BGIOSGA019387, BGIOSGA031768, BGIOSGA014687, BGIOSGA010305, BGIOSGA008442, BGIOSGA035395,
BGIOSGA029361, BGIOSGA033202, BGIOSGA018127, BGIOSGA018031, BGIOSGA019149, BGIOSGA030461, BGIOSGA025426, BGIOSGA032880, BGIOSGA019870, BGIOSGA037318, BGIOSGA021943, BGIOSGA016349, BGIOSGA004992, BGIOSGA036293, BGIOSGA024437, BGIOSGA015813, BGIOSGA027529, BGIOSGA024572, BGIOSGA033027, BGIOSGA024440, BGIOSGA008742, BGIOSGA014259, BGIOSGA027395, BGIOSGA011792, BGIOSGA012033,
BGIOSGA030600, BGIOSGA023657, BGIOSGA006490, BGIOSGA027501, BGIOSGA001685, BGIOSGA021647, BGIOSGA018764, BGIOSGA006826, BGIOSGA008332, BGIOSGA026841, BGIOSGA011737, BGIOSGA009275, BGIOSGA023764, BGIOSGA020114, BGIOSGA021621, BGIOSGA017118, BGIOSGA008473, BGIOSGA034147, BGIOSGA039212, BGIOSGA037403, BGIOSGA028172, BGIOSGA036947, BGIOSGA018751, BGIOSGA002658, BGIOSGA002672,
BGIOSGA024340, BGIOSGA037034, BGIOSGA037603, BGIOSGA030893, BGIOSGA011304, BGIOSGA015083, BGIOSGA031485, BGIOSGA001450, BGIOSGA014849, BGIOSGA020757, BGIOSGA031311, BGIOSGA020025, BGIOSGA023602, BGIOSGA020756, BGIOSGA030094, BGIOSGA028162, BGIOSGA001511, BGIOSGA017356, BGIOSGA031542, BGIOSGA013018, BGIOSGA036069

Regulon: BGIOSGA037592 targets
